Organism: Thermaerobacter marianensis DSM 12885. Proteins placed by automatic annotation (unreviewed entries).

Sub-pathway: 7,8-dihydroneopterin triphosphate from GTP
Step 1 of 1: GTP cyclohydrolase I (EC 3.5.4.16). Genes: folE (Tmar_1394, E6SML5)
  GTP + H2O = 7,8-dihydroneopterin 3'-triphosphate + formate + H(+) [RHEA:17473]

Pathway: 7,8-dihydroneopterin triphosphate biosynthesis (cofactor biosynthesis) in Thermaerobacter marianensis DSM 12885.
